Glycolysis / Gluconeogenesis in Physeter macrocephalus
Subsystem of 9755 (GEMsforTrophicLevels), a genome-scale metabolic model of Physeter macrocephalus. It holds 41 reactions and 71 genes.

reaction | equation | compartment | EC | gene rule | PMID
HMR_3905 | ethanol + NAD+ → acetaldehyde + H+ + NADH | cytosol | 1.1.1.1, 1.1.1.71 | ADH5 or ENSPCTG00005004113 or ENSPCTG00005004127 or LOC102987348 or ADH7 or ADHFE1 or PTGR3 | 10868354, 12491384, 12818203, 14674758, 15289102, 15299346, 15327949, 15682493, 15713978
HMR_4283 | acetaldehyde + H2O + NADP+ → acetate + 2 H+ + NADPH | cytosol | 1.2.1.5 | ALDH3A1 or ALDH1A3 or ALDH3B1 or ENSPCTG00005014156 | 16411662, 2060039, 7779080, 8155713, 8605195, 9228057
HMR_4097 | acetate + ATP + CoA → acetyl-CoA + AMP + PPi | cytosol | 6.2.1.1 | ACSS2 | 10843999, 11150295, 2884217, 4737256, 5995
HMR_4133 | acetate + ATP + H+ → acetyl adenylate + PPi | cytosol | 6.2.1.1 | ACSS2 | 10843999, 14086739, 238571, 2901103
HMR_4108 | acetyl adenylate + CoA → acetyl-CoA + AMP + H+ | cytosol | 6.2.1.1 | ACSS2 | 10843999, 14086739, 238571, 2901103
HMR_3907 | ethanol + NADP+ → acetaldehyde + H+ + NADPH | cytosol | 1.1.1.2 | LOC102977687 or AKR1A1 | -
HMR_4137 | CoA + NAD+ + pyruvate → acetyl-CoA + CO2 + NADH | mitochondria | 1.2.4.1, 2.3.1.12, 1.8.1.4, 1.2.1.51 | DLD and PDHX and PDHA1 and PDHB and DLAT | 11079566, 2643922, 8548923, 2249846
HMR_4281 | H+ + NADH + pyruvate ⇌ L-lactate + NAD+ | peroxisome | 1.1.1.27 | LOC102976495 or UEVLD | 12042361, 17045662, 7449128, 9927705
HMR_8357 | acetaldehyde + H2O + NAD+ → acetate + 2 H+ + NADH | mitochondria | 1.2.1.3 | ALDH7A1 or ENSPCTG00005004388 or ALDH3A2 or ALDH2 or ALDH1B1 | -
HMR_4099 | acetate + ATP + CoA → acetyl-CoA + AMP + PPi | mitochondria | 6.2.1.1 | ENSPCTG00005009058 or ACSS3 or LOC102980142 | 10843999, 11150295, 2884217, 4737256, 5995
HMR_4360 | H2O + methylglyoxal + NADP+ → 2 H+ + NADPH + pyruvate | cytosol | 1.2.1.49 | PTGR3 | 20958, 4383524, 4391087, 6014, 7107625, 7107626, 7144586, 7763257, 7993370
HMR_4388 | H+ + NADH + pyruvate ⇌ L-lactate + NAD+ | cytosol | 1.1.1.27 | LOC102976495 or UEVLD | 12042361, 17045662, 7449128, 9927705
HMR_4363 | 2-phospho-D-glycerate ⇌ H2O + PEP | cytosol | 4.2.1.11 | ENO3 or ENSPCTG00005015417 or ENO2 | 3536714, 7357031
HMR_4358 | ADP + H+ + PEP → ATP + pyruvate | cytosol | 2.7.1.40 | PKM or PKLR or HCN3 | 1009117, 7154942
HMR_4365 | 2-phospho-D-glycerate ⇌ 3-phospho-D-glycerate | cytosol | 5.4.2.11 | PGAM2 or BPGM or LOC102981734 | 2840859, 6322090, 9688259
HMR_4368 | 1,3-bisphospho-D-glycerate + ADP ⇌ 3-phospho-D-glycerate + ATP | cytosol | 2.7.2.3 | PGK1 | 367367, 4203909
HMR_4370 | 1,3-bisphospho-D-glycerate + H2O → 3-phospho-D-glycerate + H+ + Pi | cytosol | 3.6.1.7 | ACYP2 | -
HMR_4371 | 1,3-bisphospho-D-glycerate → 2,3-bisphospho-D-glycerate + H+ | cytosol | 5.4.2.1, 5.4.2.4 | PGAM2 or BPGM or LOC102981734 | -
HMR_4372 | 2,3-bisphospho-D-glycerate + H2O → 3-phospho-D-glycerate + Pi | cytosol | 3.1.3.13 | BPGM | -
HMR_4373 | 1,3-bisphospho-D-glycerate + H+ + NADH ⇌ GAP + NAD+ + Pi | cytosol | 1.2.1.12 | GAPDHS | 12027953, 14993695, 3370218, 7144574
HMR_4375 | DHAP + GAP ⇌ fructose-1,6-bisphosphate | cytosol | 4.1.2.13 | ALDOB or ALDOA or ALDOC | 10641038, 10797566, 12417303, 12676688, 1392515, 2752067
HMR_4377 | fructose-1,6-bisphosphate + H2O → fructose-6-phosphate + Pi | cytosol | 3.1.3.11 | FBP2 or FBP1 | 15295071, 214743, 3032541
HMR_4379 | ATP + fructose-6-phosphate → ADP + fructose-1,6-bisphosphate + H+ | cytosol | 2.7.1.11 | PFKP or PFKM or PFKL | 12049998, 5667967
HMR_4301 | fructose-6-phosphate + UTP → fructose-1,6-bisphosphate + H+ + UDP | cytosol | 2.7.1.11 | PFKP or PFKM or PFKL or CFAP410 | 11945275, 4276999
HMR_4381 | fructose-6-phosphate ⇌ glucose-6-phosphate | cytosol | 5.3.1.9 | GPI | 2272676, 2843500
HMR_4396 | glucose-1-phosphate ⇌ glucose-6-phosphate | cytosol | 5.4.2.2, 5.4.2.5, 5.4.2.6, 5.2.2.2 | ENSPCTG00005001302 or ENSPCTG00005002397 or PGM5 or PGM2 | 600270
Alpha-D-Glucose 6-Phosphate Ketol-Isomerase | beta-D-glucose-6-phosphate ⇌ glucose-6-phosphate | cytosol | 5.3.1.9 | GPI | -
Beta-D-Glucose 6-Phosphate Ketol-Isomerase | beta-D-glucose-6-phosphate ⇌ fructose-6-phosphate | cytosol | 5.3.1.9 | GPI | -
HMR_4391 | DHAP ⇌ GAP | cytosol | 5.3.1.1 | TPI1 | 1168838, 15262334, 15522269, 1959537, 2339591
HMR_6410 | H+ + lipoamide + pyruvate → CO2 + S-acetyldihydrolipoamide | mitochondria | 1.2.4.1 | (PDHA1 and PDHB) or PDHB | 18032470, 2323578, 2748588
HMR_6412 | CoA + S-acetyldihydrolipoamide → acetyl-CoA + dihydrolipoamide | mitochondria | 2.3.1.12 | (DLD and PDHA1 and PDHB and DLAT) or (DLD and PDHB and DLAT) | 12108679, 14741190
HMR_7745 | beta-D-glucose ⇌ glucose | cytosol | 5.1.3.3 | GALM | -
HMR_4394 | ATP + glucose → ADP + glucose-6-phosphate + H+ | cytosol | 2.7.1.1, 2.7.1.2, 2.7.1.147 | HK3 or GCK or LOC102983587 or LOC114484525 or ADPGK or LOC102983383 or LOC102983293 | 16906315, 7061426, 7150652, 8717435
HMR_7746 | ATP + beta-D-glucose → ADP + beta-D-glucose-6-phosphate + H+ | cytosol | 2.7.1.1, 2.7.1.2 | HK3 or GCK or LOC102983587 or LOC114484525 or LOC102983383 or LOC102983293 | -
HMR_7747 | ADP + beta-D-glucose → AMP + beta-D-glucose-6-phosphate + H+ | cytosol | 2.7.1.147 | ADPGK | -
HMR_8360 | ethanol + H2O2 → acetaldehyde + 2 H2O | peroxisome | 1.11.1.6 | CAT | -
HMR_8757 | ethanol + H+ + NADPH + O2 → acetaldehyde + 2 H2O + NADP+ | cytosol | - | ENSPCTG00005019703 or LOC102993260 | -
Glycerol-3-Phosphate Dehydrogenase (FAD), Mitochondrial | FAD [mitochondria] + sn-glycerol-3-phosphate [cytosol] → DHAP [cytosol] + FADH2 [mitochondria] | several | 1.1.99.5 | GPD2 | 11385633, 8549872
HMR_4355 | DHAP + erythrose-4-phosphate → sedoheptulose-1,7-bisphosphate | cytosol | 4.1.2.13 | ALDOB or ALDOA or ALDOC | 10214945, 2198022, 4052378, 4084320, 6952783
HMR_4521 | glucose-6-phosphate + H2O → glucose + Pi | endoplasmic reticulum | 3.1.3.9 | G6PC2 or G6PC1 or G6PC3 | 12101013, 12485600, 1662952, 6291517, 6321405, 6935637
HMR_8652 | carbamoyl-phosphate + glucose → CO2 + glucose-6-phosphate + NH3 | endoplasmic reticulum | 3.1.3.9 | G6PC2 or G6PC1 or G6PC3 | -

Genes: ADH5, ENSPCTG00005004113, ENSPCTG00005004127, LOC102987348, ADH7, ADHFE1, PTGR3, LOC102977687, AKR1A1, ACSS2, ENSPCTG00005009058, ACSS3, LOC102980142, DLD, PDHX, PDHA1, PDHB, DLAT, LOC102976495, UEVLD, ALDH3A1, ALDH1A3, ALDH3B1, ENSPCTG00005014156, ALDH7A1, ENSPCTG00005004388, ALDH3A2, ALDH2, ALDH1B1, PFKP, PFKM, PFKL, CFAP410, ALDOB, ALDOA, ALDOC, PKM, PKLR, HCN3, ENO3, ENSPCTG00005015417, ENO2, PGAM2, BPGM, LOC102981734, PGK1, ACYP2, GAPDHS, FBP2, FBP1, GPI, TPI1, HK3, GCK, LOC102983587, LOC114484525, ADPGK, LOC102983383, LOC102983293, ENSPCTG00005001302, ENSPCTG00005002397, PGM5, PGM2, G6PC2, G6PC1, G6PC3, GALM, CAT, ENSPCTG00005019703, LOC102993260, GPD2